# Photosynthesis > photophosphorylation > chlororespiration > NADH dehydrogenase-like (NDH) complex > lumen subcomplex L > component PnsL5

Organism: Fragaria vesca
Source: MapMan bin assignment (PLAZA 5.0)

Genes assigned to this bin (1):
- FvH4_4g23300

Identifier: 1.1.8.1.4.5
Parent bin: Photosynthesis > photophosphorylation > chlororespiration > NADH dehydrogenase-like (NDH) complex > lumen subcomplex L
